DUMP biosynthesis in Cnemophilus loriae

Class: Pyrimidine metabolism. Proteins placed by automatic annotation (unreviewed entries).

Sub-pathway: dUMP from dCTP (dUTP route)
Step 2 of 2: dUTP diphosphatase (EC 3.6.1.23). Genes: Dut (CNELOR_R07903, A0A7K8BCN3)
  dUTP + H2O = dUMP + diphosphate + H(+) [RHEA:10248]

Not placed at a step:
Other members. Genes: Ervk9_0 (CNELOR_R07278, A0A7K8AHU9)
